NAD Metabolism in Desulfuromonas soudanensis WTL
Subsystem of EMBL GEMs Desulfuromonas soudanensis WTL, a genome-scale metabolic model of Desulfuromonas soudanensis WTL. It holds 3 reactions and 3 genes.
The model file names no subsystems; reactions are grouped by the subsystem or pathway that their identifiers have in BiGG, VMH, KEGG or MetaCyc, so a group may be only a fragment of its pathway.

1. Nicotinate-mononucleotide adenylyltransferase (NADS2), EC 6.3.5.1
   ATP + Deamino-NAD+ + L-Glutamine + H2O => AMP + L-Glutamate + H+ + NAD+ + Diphosphate  (cytosol)
   Genes: WP_053551616.1 or WP_053551662.1

2. Nicotinamide ribonucleotide phosphohydrolase (NMNHYD), EC 3.1.3.5
   H2O + NMN => Phosphate + N Ribosylnicotinamide C11H15N2O5  (cytosol)

3. Purine nucleoside phosphorylase (PNP), EC 2.4.2.1
   Phosphate + N Ribosylnicotinamide C11H15N2O5 <=> H+ + Nicotinamide + Alpha-D-Ribose 1-phosphate  (cytosol)
   Genes: WP_053550136.1

Genes: WP_053551616.1, WP_053551662.1, WP_053550136.1